Phenazine biosynthesis - Bradyrhizobium betae
KEGG pathway bbet00405
Organism: Bradyrhizobium betae (Prokaryotes > Bacteria > Alphaproteobacteria > Bradyrhizobium)
Projected from a reference pathway through KEGG orthologs, so not all of it need apply to this organism.
Class: Metabolism > Biosynthesis of other secondary metabolites

[Reactions]
* (5S,6S)-6-Amino-5-hydroxycyclohexa-1,3-diene-1-carboxylate <=> (1R,6S)-6-Amino-5-oxocyclohex-2-ene-1-carboxylate (R09707, EC 5.3.3.17). Catalysed by trans-2,3-dihydro-3-hydroxyanthranilate isomerase: F8237_28080.
* 5-Methylphenazine-1-carboxylate => Pyocyanine. 5-Methylphenazine-1-carboxylate + NADH + Oxygen <=> Pyocyanine + NAD+ + CO2 + H2O (R11346, EC 1.14.13.218). Catalysed by 5-methylphenazine-1-carboxylate 1-monooxygenase: F8237_07380, F8237_26055.
* Phenazine-1-carboxylate => 1-Hydroxyphenazine. Phenazine-1-carboxylate + NADH + Oxygen + H+ <=> 1-Hydroxyphenazine + NAD+ + CO2 + H2O (R11578, EC 1.14.13.218). Catalysed by 5-methylphenazine-1-carboxylate 1-monooxygenase: F8237_07380, F8237_26055.
